Organism: Trifolium pratense
Source: MapMan bin assignment (PLAZA 5.0)

Genes assigned to this bin (1):
- TPR.G23017

MapMan bin: RNA biosynthesis > RNA polymerase II-dependent transcription > transcription elongation > ELONGATOR transcription elongation complex > component ELP5
Identifier: 15.3.5.2.5
Parent bin: RNA biosynthesis > RNA polymerase II-dependent transcription > transcription elongation > ELONGATOR transcription elongation complex
